Siroheme biosynthesis in Rhizophagus irregularis DAOM 181602=DAOM 197198

Class: Porphyrin-containing compound metabolism. Proteins placed by automatic annotation (unreviewed entries).

Sub-pathway: sirohydrochlorin from precorrin-2
Step 1 of 1: precorrin-2 dehydrogenase (EC 1.3.1.76). Genes: GLOIN_2v1434052 (A0A2P4QDU1)
  precorrin-2 + NAD(+) = sirohydrochlorin + NADH + 2 H(+) [RHEA:15613]
